Organism: Cenchrus purpureus
Source: MapMan bin assignment (PLAZA 5.0)

Genes assigned to this bin (4):
GWHGAORA027364, GWHGAORA055792, GWHGAORA045230, GWHGAORA031205

MapMan bin: Vesicle trafficking > post-Golgi trafficking > coat protein recruiting > ARF-GTPase activation > class IV ARF-GAP protein
Identifier: 22.3.2.3.4
Parent bin: Vesicle trafficking > post-Golgi trafficking > coat protein recruiting > ARF-GTPase activation
